5-phospho-alpha-D-ribose 1-diphosphate biosynthesis in Chloroflexus aurantiacus J-10-fl

Class: Metabolic intermediate biosynthesis. Proteins placed by automatic annotation (unreviewed entries).

Sub-pathway: 5-phospho-alpha-D-ribose 1-diphosphate from D-ribose 5-phosphate (route I)
Step 1 of 1: ribose-phosphate diphosphokinase (EC 2.7.6.1). Genes: prs (Caur_2197, A9WFQ6)
  D-ribose 5-phosphate + ATP = 5-phospho-alpha-D-ribose 1-diphosphate + AMP + H(+) [RHEA:15609]
